EMBL GEMs Rhodococcus triatomae DSM 44892: Anaplerotic Reactions
Organism: Rhodococcus triatomae DSM 44892
8 reactions and 7 genes.
The model file names no subsystems; reactions are grouped by the subsystem or pathway that their identifiers have in BiGG, VMH, KEGG or MetaCyc, so a group may be only a fragment of its pathway.

1. Isocitrate lyase (ICL), EC 4.1.3.1
   Isocitrate => Glyoxylate + Succinate  (cytosol)
   Genes: WP_072739872.1

2. Malate synthase (MALS), EC 2.3.3.9
   Acetyl-CoA + Glyoxylate + H2O => CoA + H+ + L-Malate  (cytosol)
   Genes: WP_072739049.1

3. Malic enzyme (NAD) (ME1), EC 1.1.1.39
   L-Malate + NAD+ => CO2 + NADH + Pyruvate  (cytosol)
   Genes: WP_072736764.1

4. Malic enzyme (NADP) (ME2), EC 1.1.1.40
   L-Malate + NADP+ => CO2 + NADPH + Pyruvate  (cytosol)
   Genes: WP_072736764.1

5. Inorganic diphosphatase (PPA), EC 3.6.1.1
   H2O + Diphosphate => H+ + 2 Phosphate  (cytosol)
   Genes: WP_072737964.1 or WP_072740031.1

6. Inorganic triphosphatase (PPA2), EC 3.6.1.25
   H2O + Inorganic triphosphate => H+ + Phosphate + Diphosphate  (cytosol)
   Genes: WP_072737964.1

7. Phosphoenolpyruvate carboxylase (PPC), EC 4.1.1.31
   CO2 + H2O + Phosphoenolpyruvate => H+ + Oxaloacetate + Phosphate  (cytosol)
   Genes: WP_083343112.1

8. Phosphoenolpyruvate carboxykinase (PPCK), EC 4.1.1.49
   ATP + Oxaloacetate => ADP + CO2 + Phosphoenolpyruvate  (cytosol)
   Genes: WP_072737267.1

Genes: WP_072739872.1, WP_072739049.1, WP_072736764.1, WP_072737964.1, WP_072740031.1, WP_083343112.1, WP_072737267.1